Target: ARB2BP
Organism: Homo sapiens
Evidence: text mining, prediction, high-throughput screens or automatic expansion of pathway diagrams; not curated as such by hand
Identifier: A6NC97
Protein name: Putative protein ARB2BP

Text-mined or predicted regulation:
- Transcription factors without a cited paper, each regulates transcription of ARB2BP: CEBPA, FOS, GATA2, STAT1 [PAZAR, DoRothEA confidence D]

Intercellular roles and location: intracellular, transmembrane